16bestgem Ectocarpus crouaniorum 2c MALE: Reactions with no subsystem (part 13 of 13)
Organism: Ectocarpus crouaniorum
1077 reactions and 3279 genes.

1073. menaquinol-cytochrome c reductase
   a menaquinol [cytosol] + 2 an oxidized c-type cytochrome [extracellular] -> a menaquinone [cytosol] + 2 H+ [extracellular] + 2 a reduced c-type cytochrome [extracellular]
   Genes: (E_crouaniorum_2c_M_contig16_3390_1) or (E_crouaniorum_2c_M_contig185_4512_1) or (E_crouaniorum_2c_M_contig34_10343_1) or (E_crouaniorum_2c_M_contig19_4731_1) or (E_crouaniorum_2c_M_contig24_7324_1) or (E_crouaniorum_2c_M_contig47_13439_1) or (E_crouaniorum_2c_M_contig16_3394_1) or (E_crouaniorum_2c_M_contig51_14587_1) or (E_crouaniorum_2c_M_contig3_9057_1) or (E_crouaniorum_2c_M_contig185_4513_1 and E_crouaniorum_2c_M_contig185_4512_1 and E_crouaniorum_2c_M_contig117_1849_1)

1074. RXN-20991
   a menaquinone + NADH + H+ -> a menaquinol + NAD+  (cytosol)
   Genes: (E_crouaniorum_2c_M_contig4_11654_1 and E_crouaniorum_2c_M_contig42_12698_1 and E_crouaniorum_2c_M_contig3_8833_1) or (E_crouaniorum_2c_M_contig9_17406_1 and E_crouaniorum_2c_M_contig9_17404_1 and E_crouaniorum_2c_M_contig9_17408_1 and E_crouaniorum_2c_M_contig9_17407_1 and E_crouaniorum_2c_M_contig9_17405_1) or (E_crouaniorum_2c_M_contig4_11654_1) or (E_crouaniorum_2c_M_contig3_8833_1) or (E_crouaniorum_2c_M_contig42_12698_1) or (E_crouaniorum_2c_M_contig19_4761_1)

1075. RXN-22595
   a menaquinone + NADPH + H+ -> a menaquinol + NADP+  (cytosol)
   Genes: E_crouaniorum_2c_M_contig18_4078_1 and E_crouaniorum_2c_M_contig18_4385_1

1076. RXN0-6554
   (S)-dihydroorotate + a menaquinone -> orotate + a menaquinol  (cytosol)
   Genes: E_crouaniorum_2c_M_contig2_5597_1

1077. RXN0-5388
   NADH + a menaquinone + H+ -> a menaquinol + NAD+  (cytosol)
   Genes: (E_crouaniorum_2c_M_contig4_11654_1) or (E_crouaniorum_2c_M_contig3_8833_1) or (E_crouaniorum_2c_M_contig42_12698_1) or (E_crouaniorum_2c_M_contig4_11654_1 and E_crouaniorum_2c_M_contig42_12698_1 and E_crouaniorum_2c_M_contig3_8833_1) or (E_crouaniorum_2c_M_contig9_17406_1 and E_crouaniorum_2c_M_contig9_17404_1 and E_crouaniorum_2c_M_contig9_17408_1 and E_crouaniorum_2c_M_contig9_17407_1 and E_crouaniorum_2c_M_contig9_17405_1) or (E_crouaniorum_2c_M_contig19_4761_1)